Organism: Arabis alpina. Proteins placed by automatic annotation (unreviewed entries).

Member: phosphatidyl-N-methylethanolamine N-methyltransferase (EC 2.1.1.71). Genes: AALP_Aa2g261500 (A0A087HK21)
  a 1,2-diacyl-sn-glycero-3-phospho-N-methylethanolamine + S-adenosyl-L-methionine = a 1,2-diacyl-sn-glycero-3-phospho-N,N-dimethylethanolamine + S-adenosyl-L-homocysteine + H(+) [RHEA:32735]
  a 1,2-diacyl-sn-glycero-3-phospho-N,N-dimethylethanolamine + S-adenosyl-L-methionine = a 1,2-diacyl-sn-glycero-3-phosphocholine + S-adenosyl-L-homocysteine + H(+) [RHEA:32739]
Other members. Genes: AALP_Aa8g388500 (A0A087GC73)

Pathway: phosphatidylcholine biosynthesis (phospholipid metabolism) in Arabis alpina.
